NAD(+) biosynthesis in Phascolarctos cinereus

Class: Cofactor biosynthesis. Proteins placed by automatic annotation (unreviewed entries).

Sub-pathway: nicotinamide D-ribonucleotide from 5-phospho-alpha-D-ribose 1-diphosphate and nicotinamide
Step 1 of 1: nicotinamide phosphoribosyltransferase (EC 2.4.2.12). Genes: NAMPT (A0A6P5K6C4)
  beta-nicotinamide D-ribonucleotide + diphosphate = 5-phospho-alpha-D-ribose 1-diphosphate + nicotinamide + H(+) [RHEA:16149]

Sub-pathway: nicotinate D-ribonucleotide from nicotinate
Step 1 of 1: nicotinate phosphoribosyltransferase (EC 6.3.4.21). Genes: NAPRT (A0A6P5L2H7)
  5-phospho-alpha-D-ribose 1-diphosphate + nicotinate + ATP + H2O = nicotinate beta-D-ribonucleotide + ADP + phosphate + diphosphate [RHEA:36163]

Sub-pathway: quinolinate from L-kynurenine
Step 1 of 3: kynurenine 3-monooxygenase (EC 1.14.13.9). Genes: KMO (A0A6P5JVQ1)
  L-kynurenine + NADPH + O2 + H(+) = 3-hydroxy-L-kynurenine + NADP(+) + H2O [RHEA:20545]
Step 2 of 3: kynureninase (EC 3.7.1.3). Genes: KYNU (A0A6P5K4W1)
  L-kynurenine + H2O = anthranilate + L-alanine + H(+) [RHEA:16813]
  3-hydroxy-L-kynurenine + H2O = 3-hydroxyanthranilate + L-alanine + H(+) [RHEA:25143]
Step 2 of 3: kynureninase (EC 3.7.1.3). Genes: KYNU (A0A6P5K613)
  3-hydroxy-L-kynurenine + H2O = 3-hydroxyanthranilate + L-alanine + H(+) [RHEA:25143]
  L-kynurenine + H2O = anthranilate + L-alanine + H(+) [RHEA:16813]
Step 3 of 3: 3-hydroxyanthranilate 3,4-dioxygenase (EC 1.13.11.6). Genes: HAAO (A0A6P5LGL3)
  3-hydroxyanthranilate + O2 = (2Z,4Z)-2-amino-3-carboxymuconate 6-semialdehyde [RHEA:17953]

Sub-pathway: nicotinate D-ribonucleotide from quinolinate
Step 1 of 1: nicotinate-nucleotide diphosphorylase (carboxylating) (EC 2.4.2.19). Genes: QPRT (A0A6P5M0D2)
  nicotinate beta-D-ribonucleotide + CO2 + diphosphate = quinolinate + 5-phospho-alpha-D-ribose 1-diphosphate + 2 H(+) [RHEA:12733]

Sub-pathway: deamido-NAD(+) from nicotinate D-ribonucleotide
Step 1 of 1: nicotinate-nucleotide adenylyltransferase (EC 2.7.7.18); nicotinamide-nucleotide adenylyltransferase (EC 2.7.7.1). Genes: NMNAT1 (A0A6P5J6R6), NMNAT2 (A0A6P5K3Z5), NMNAT3 (A0A6P5K8H5)
  nicotinate beta-D-ribonucleotide + ATP + H(+) = deamido-NAD(+) + diphosphate [RHEA:22860]
  beta-nicotinamide D-ribonucleotide + ATP + H(+) = diphosphate + NAD(+) [RHEA:21360]

Sub-pathway: NAD(+) from deamido-NAD(+) (L-Gln route)
Step 1 of 1: NAD(+) synthase (glutamine-hydrolyzing) (EC 6.3.5.1). Genes: NADSYN1 (A0A6P5J686)
  deamido-NAD(+) + L-glutamine + ATP + H2O = L-glutamate + AMP + diphosphate + NAD(+) + H(+) [RHEA:24384]
